MapMan bin: Protein modification > dephosphorylation > aspartate-based protein phosphatase superfamily > FCP phosphatase families > subcluster I phosphatase
Species: Ostreococcus lucimarinus
Database: MapMan bin assignment (Mercator4 X4, Ensembl Plants 39)
Identifier: 18.10.3.1.5
Parent bin: Protein modification > dephosphorylation > aspartate-based protein phosphatase superfamily > FCP phosphatase families

Genes assigned to this bin (2):
- OSTLU_7101 (hypothetical protein)
- OSTLU_92682 (hypothetical protein)
